XMP biosynthesis via de novo pathway in Roseivirga seohaensis subsp. aquiponti

Class: Purine metabolism. Proteins placed by automatic annotation (unreviewed entries).

Sub-pathway: XMP from IMP
Step 1 of 1: IMP dehydrogenase (EC 1.1.1.205). Genes: guaB (OB69_02685, A0A0L8AN83)
  IMP + NAD(+) + H2O = XMP + NADH + H(+) [RHEA:11708]
